Organism: Hirondellea gigas. Proteins placed by automatic annotation (unreviewed entries).

Sub-pathway: isopentenyl diphosphate from 1-deoxy-D-xylulose 5-phosphate
Step 1 of 6: 1-deoxy-D-xylulose-5-phosphate reductoisomerase (EC 1.1.1.267). Genes: A0A2P2I658
  2-C-methyl-D-erythritol 4-phosphate + NADP(+) = 1-deoxy-D-xylulose 5-phosphate + NADPH + H(+) [RHEA:13717]
Step 4 of 6: 2-C-methyl-D-erythritol 2,4-cyclodiphosphate synthase (EC 4.6.1.12). Genes: A0A6A7GDH1
  4-CDP-2-C-methyl-D-erythritol 2-phosphate = 2-C-methyl-D-erythritol 2,4-cyclic diphosphate + CMP [RHEA:23864]

Pathway: isopentenyl diphosphate biosynthesis via DXP pathway (isoprenoid biosynthesis) in Hirondellea gigas.
